One subsystem of EMBL GEMs Colwellia agarivorans QM50, a genome-scale metabolic model of Colwellia agarivorans QM50: 6 reactions and 5 genes.
The model file names no subsystems; reactions are grouped by the subsystem or pathway that their identifiers have in BiGG, VMH, KEGG or MetaCyc, so a group may be only a fragment of its pathway.

- 3-(4-Hydroxyphenyl)pyruvate + O2 -> CO2 + Homogentisate in the cytosol. 4 Hydroxyphenylpyruvateoxygen oxidoreductase (EC 1.13.11.27), encoded by WP_077342963.1.
- O2 + Homogentisate -> H+ + 4 Maleylacetoacetate in the cytosol. Homogentisateoxygen 1 2 oxidoreductase  decyclizing (EC 1.13.11.5), encoded by WP_077340228.1.
- 4 Maleylacetoacetate -> 4 Fumarylacetoacetate in the cytosol. Maleylacetoacetate isomerase (EC 5.2.1.2), encoded by WP_077340232.1.
- H2O + 4 Fumarylacetoacetate -> Acetoacetate + Fumarate + H+ in the cytosol. Fumarylacetoacetase (EC 3.7.1.2), encoded by WP_077340230.1.
- 2-Hydroxyhepta-2-4-dienedioate <-> 2-Oxohept-3-ene-1,7-dioate in the cytosol. 2-hydroxyhepta-2,4-diene-1,7-dioate isomerase, encoded by WP_077338968.1.
- H2O + 2-Oxohept-3-ene-1,7-dioate -> 2,4-Dihydroxyhept-2-enedioate in the cytosol. 2-oxo-hept-3-ene-1,7-dioate hydratase (EC 4.2.1.-), no gene assigned.

Subsystem: Tyrosine metabolism